Lipopolysaccharide Biosynthesis / Recycling in Niastella vici DJ57
Subsystem of EMBL GEMs Niastella vici DJ57, a genome-scale metabolic model of Niastella vici DJ57. It holds 57 reactions and 32 genes.
The model file names no subsystems; reactions are grouped by the subsystem or pathway that their identifiers have in BiGG, VMH, KEGG or MetaCyc, so a group may be only a fragment of its pathway.

1. 3-deoxy -D-manno-octulosonic -acid 8-phosphate synthase, EC 2.5.1.55
   D-Arabinose 5-phosphate + H2O + Phosphoenolpyruvate -> 3-Deoxy-D-manno-octulosonate 8-phosphate + Phosphate  (cytosol)
   Genes: WP_081148058.1

2. 3-deoxy-manno-octulosonate-8-phosphatase, EC 3.1.3.45
   H2O + 3-Deoxy-D-manno-octulosonate 8-phosphate -> 3-Deoxy-D-manno-2-octulosonate + Phosphate  (cytosol)
   Genes: WP_081156266.1

3. 3-deoxy-manno-octulosonate cytidylyltransferase, EC 2.7.7.38
   CTP + 3-Deoxy-D-manno-2-octulosonate -> CMP-3-deoxy-D-manno-octulosonate + Diphosphate  (cytosol)
   Genes: WP_081144993.1

4. 3-deoxy-D-manno-octulosonic acid transferase, EC 2.4.99.12
   CMP-3-deoxy-D-manno-octulosonate + 2,3,2'3'-Tetrakis(beta-hydroxymyristoyl)-D-glucosaminyl-1,6-beta-D-glucosamine 1,4'-bisphosphate -> CMP + H+ + KDO-lipid IV(A)  (cytosol)
   Genes: WP_081149561.1

5. 3-deoxy-D-manno-octulosonic acid transferase, EC 2.4.99.13
   CMP-3-deoxy-D-manno-octulosonate + KDO-lipid IV(A) -> CMP + H+ + KDO(2)-lipid IV(A)  (cytosol)
   Genes: WP_081149561.1

6. Endotoxin Synthesis (lauroyl transferase), EC 2.3.1.241
   Dodecanoyl-ACP (n-C12:0ACP) + KDO(2)-lipid IV(A) -> Acyl carrier protein + KDO(2)-lipid IV(A) with laurate  (cytosol)
   Genes: WP_081144666.1

7. UDP-N-acetylglucosamine acyltransferase, EC 2.3.1.129
   (R)-3-Hydroxytetradecanoyl-[acyl-carrier protein] + UDP-N-acetyl-D-glucosamine <-> Acyl carrier protein + UDP-3-O-(3-hydroxytetradecanoyl)-N-acetylglucosamine  (cytosol)
   Genes: WP_081152249.1 or WP_081155674.1 or (WP_081146706.1 and WP_081155674.1)

8. UDP-2-N-acetylglucose-2,3-diamine acyltransferase
   (R)-3-Hydroxytetradecanoyl-[acyl-carrier protein] + UDP-2-N-acetylglucose-2,3-diamine <-> Acyl carrier protein + H+ + UDP-3-N-(3-hydroxytetradecanoyl)-2-N-acetylglucosediamine  (cytosol)
   Genes: WP_081152249.1

9. UDP-3-N-2-N-acetylglucosediamine deacetylase
   H2O + UDP-3-N-(3-hydroxytetradecanoyl)-2-N-acetylglucosediamine -> Acetate + UDP-3-N-(3-hydroxytetradecanoyl)-glucose-2,3-diamine  (cytosol)

10. UDP-3-N-(3-hydroxymyristoyl)glucosediamine 2-N-acyltransferase
   (R)-3-Hydroxytetradecanoyl-[acyl-carrier protein] + UDP-3-N-(3-hydroxytetradecanoyl)-glucose-2,3-diamine -> Acyl carrier protein + H+ + UDP-2,3-bis(3-hydroxytetradecanoyl)glucosediamine  (cytosol)
   Genes: WP_081150970.1

11. Lipid A disaccaride synthase (glucosediaminyl)
   2,3-Bis(3-hydroxytetradecanoyl)-beta-D-glucosediamine 1-phosphate + UDP-2,3-bis(3-hydroxytetradecanoyl)glucosediamine -> H+ + UDP + Lipid A Disaccharide (glucosediaminyl)  (cytosol)
   Genes: WP_081146940.1

12. Tetraacyldisaccharide 4'kinase (glucosediaminyl)
   ATP + Lipid A Disaccharide (glucosediaminyl) -> ADP + H+ + 2,3,2'3'-Tetrakis(beta-hydroxymyristoyl)-D-glucosaminyl-1,6-beta-D-glucosediaminyl 1,4'-bisphosphate  (cytosol)
   Genes: WP_081150731.1

13. 3-deoxy-D-manno-octulosonic acid transferase (glucosediaminyl)
   CMP-3-deoxy-D-manno-octulosonate + 2,3,2'3'-Tetrakis(beta-hydroxymyristoyl)-D-glucosaminyl-1,6-beta-D-glucosediaminyl 1,4'-bisphosphate -> CMP + H+ + KDO-lipid IV(A) (glucosediaminyl)  (cytosol)
   Genes: WP_081149561.1

14. 3-deoxy-D-manno-octulosonic acid transferase (glucosediaminyl)
   CMP-3-deoxy-D-manno-octulosonate + KDO-lipid IV(A) (glucosediaminyl) -> CMP + H+ + KDO(2)-lipid IV(A) (glucosediaminyl)  (cytosol)
   Genes: WP_081149561.1

15. Endotoxin Synthesis (lauroyl transferase) (glucosediaminyl)
   Dodecanoyl-ACP (n-C12:0ACP) + KDO(2)-lipid IV(A) (glucosediaminyl) -> Acyl carrier protein + KDO(2)-lipid IV(A) with laurate (glucosediaminyl)  (cytosol)

16. Endotoxin Synthesis (myristoyl transferase) (glucosediaminyl)
   Myristoyl-ACP (n-C14:0ACP) + KDO(2)-lipid IV(A) with laurate (glucosediaminyl) -> Acyl carrier protein + KDO(2)-lipid (A) (glucosediaminyl)  (cytosol)

17. Heptosyltransferase I (LPS core synthesis) (glucosediaminyl)
   ADP-L-glycero-D-manno-heptose + KDO(2)-lipid (A) (glucosediaminyl) -> ADP + H+ + Heptosyl-kdo2-lipidA (glucosediaminyl)  (cytosol)
   Genes: WP_081152428.1

18. Heptosyltransferase II (LPS core synthesis) (glucosediaminyl)
   ADP-L-glycero-D-manno-heptose + Heptosyl-kdo2-lipidA (glucosediaminyl) -> ADP + H+ + Heptosyl-heptosyl-kdo2-lipidA (glucosediaminyl)  (cytosol)
   Genes: WP_081148803.1

19. Glucosyltransferase (LPS core synthesis) (glucosediamine) (glucosyl-(1->4Hep1)-heptosyl-(1->3)-heptosyl-(1->5)-kdo2-lipidA)
   UDPglucose + Heptosyl-heptosyl-kdo2-lipidA (glucosediaminyl) -> H+ + UDP + Glucosyl-heptosyl-heptosyl-kdo2-lipidA (glucosediamine)  (cytosol)
   Genes: WP_081144785.1

20. Heptosyltransferase (LPS core synthesis) (glucosediamine) (heptosyl-(1->3Hep2)-glucosyl-(1->4Hep1)-heptosyl-(1->3)-heptosyl-(1->5)-kdo2-lipidA)
   ADP-L-glycero-D-manno-heptose + Glucosyl-heptosyl-heptosyl-kdo2-lipidA (glucosediamine) -> ADP + H+ + Heptosyl-glucosyl-heptosyl-heptosyl-kdo2-lipidA (glucosediamine)  (cytosol)

21. Geobacter metallireucens modelified lipid A transport via ABC system (periplasm)
   ATP [cytosol] + H2O [cytosol] + Heptosyl-glucosyl-heptosyl-heptosyl-kdo2-lipidA (glucosediamine) [cytosol] -> ADP [cytosol] + H+ [cytosol] + Phosphate [cytosol] + Heptosyl-glucosyl-heptosyl-heptosyl-kdo2-lipidA (glucosediamine) [periplasm]
   Genes: WP_081146769.1

22. 4-amino-4-deoxy-L-arabinotransferase (LPS lipid A modification, periplasmic face of membrane))
   Undecaprenyl phosphate-4-amino-4-deoxy-L-arabinose + Heptosyl-glucosyl-heptosyl-heptosyl-kdo2-lipidA (glucosediamine) -> Undecaprenyl phosphate + 4-Amino-4-deoxy-L-arabinose modified core oligosaccharide lipid A (G. metallireducens, variant 2)  (periplasm)
   Genes: WP_081155359.1

23. G. metallireducens core lipid A transport via ABC system (periplasm to extracellular)
   ATP [cytosol] + H2O [cytosol] + 4-Amino-4-deoxy-L-arabinose modified core oligosaccharide lipid A (G. metallireducens, variant 2) [periplasm] -> ADP [cytosol] + H+ [cytosol] + Phosphate [cytosol] + 4-Amino-4-deoxy-L-arabinose modified core oligosaccharide lipid A (G. metallireducens, variant 2) [extracellular space]

24. Undecaprenyl phosphate transport (cytoplasm to periplasm)
   Undecaprenyl phosphate [periplasm] -> Undecaprenyl phosphate [cytosol]

25. Galactosyltransferase LPS O antigen biosynthesis
   Undecaprenyl phosphate + UDPgalactose -> UMP + Undecaprenyl-diphosphate-galactose  (cytosol)

26. Rhamnosyl transferase LPS O antigen biosynthesis
   DTDP-L-rhamnose + Undecaprenyl-diphosphate-galactose -> DTDP + H+ + Undecaprenyl-diphosphate-galactose-rhamnose  (cytosol)

27. Mannosyl transferase LPS O antigen biosynthesis
   GDP-D-mannose + Undecaprenyl-diphosphate-galactose-rhamnose -> GDP + H+ + Undecaprenyl-diphosphate-galactose-rhamnose-mannose  (cytosol)

28. Abequosyl transferase LPS O antigen biosynthesis
   Undecaprenyl-diphosphate-galactose-rhamnose-mannose + CDP-abequose -> CDP + H+ + Undecaprenyl diphosphate galactose-rhamnose-mannose-abequose  (cytosol)

29. Undecaprenyl phosphate-L-Ara4FN transferase
   Undecaprenyl phosphate + Uridine 5''-diphospho-{beta}-4-deoxy-4-formamido-L-arabinose -> Undecaprenyl phosphate-4-amino-4-formyl-L-arabinose + UDP  (cytosol)
   Genes: WP_081144829.1 or WP_081154172.1

30. Undecaprenyl phosphate-L-Ara4FN formylase
   H2O + Undecaprenyl phosphate-4-amino-4-formyl-L-arabinose -> Formate + Undecaprenyl phosphate-4-amino-4-deoxy-L-arabinose  (cytosol)

31. Transport (cytoplasm to periplasm)
   Undecaprenyl phosphate-4-amino-4-deoxy-L-arabinose [cytosol] -> Undecaprenyl phosphate-4-amino-4-deoxy-L-arabinose [periplasm]

32. 4-amino-4-deoxy-L-arabinotransferase (LPS lipid A modification, periplasmic face of membrane))
   Undecaprenyl phosphate-4-amino-4-deoxy-L-arabinose + Heptosyl-glucosyl-heptosyl-heptosyl-kdo2-lipidA -> Undecaprenyl phosphate + 4-Amino-4-deoxy-L-arabinose modified core oligosaccharide lipid A (G. metallireducens, variant 1)  (periplasm)
   Genes: WP_081155359.1

33. G. metallireducens core lipid A transport via ABC system (periplasm to extracellular)
   ATP [cytosol] + H2O [cytosol] + 4-Amino-4-deoxy-L-arabinose modified core oligosaccharide lipid A (G. metallireducens, variant 1) [periplasm] -> ADP [cytosol] + H+ [cytosol] + Phosphate [cytosol] + 4-Amino-4-deoxy-L-arabinose modified core oligosaccharide lipid A (G. metallireducens, variant 1) [extracellular space]

34. UDP-N-2,N-3-di-(3-hydroxyacyl)glucosediamine pyrophosphatase
   H2O + UDP-2,3-bis(3-hydroxytetradecanoyl)glucosediamine -> 2 H+ + UMP + 2,3-Bis(3-hydroxytetradecanoyl)-beta-D-glucosediamine 1-phosphate  (cytosol)
   Genes: WP_081145909.1

35. UDP-3-O-acetylglucosamine deacetylase, EC 3.5.1.108
   H2O + UDP-3-O-(3-hydroxytetradecanoyl)-N-acetylglucosamine -> Acetate + UDP-3-O-(3-hydroxytetradecanoyl)-D-glucosamine  (cytosol)
   Genes: WP_081150966.1

36. UDP-3-O-(3-hydroxymyristoyl)glucosamine acyltransferase, EC 2.3.1.191
   (R)-3-Hydroxytetradecanoyl-[acyl-carrier protein] + UDP-3-O-(3-hydroxytetradecanoyl)-D-glucosamine -> Acyl carrier protein + H+ + UDP-2,3-bis(3-hydroxytetradecanoyl)glucosamine  (cytosol)
   Genes: WP_081150970.1

37. Lipid A disaccaride synthase, EC 2.4.1.182
   2,3-Bis(3-hydroxytetradecanoyl)-beta-D-glucosaminyl 1-phosphate + UDP-2,3-bis(3-hydroxytetradecanoyl)glucosamine -> H+ + Lipid A Disaccharide + UDP  (cytosol)
   Genes: WP_081146940.1

38. Tetraacyldisaccharide 4'kinase, EC 2.7.1.130
   ATP + Lipid A Disaccharide -> ADP + H+ + 2,3,2'3'-Tetrakis(beta-hydroxymyristoyl)-D-glucosaminyl-1,6-beta-D-glucosamine 1,4'-bisphosphate  (cytosol)
   Genes: WP_081150731.1

39. UDP-sugar hydrolase, EC 3.6.1.54
   H2O + UDP-2,3-bis(3-hydroxytetradecanoyl)glucosamine -> 2 H+ + 2,3-Bis(3-hydroxytetradecanoyl)-beta-D-glucosaminyl 1-phosphate + UMP  (cytosol)
   Genes: WP_081145909.1

40. Endotoxin Synthesis (myristoyl transferase), EC 2.3.1.243
   KDO(2)-lipid IV(A) with laurate + Myristoyl-ACP (n-C14:0ACP) -> Acyl carrier protein + KDO(2)-lipid (A)  (cytosol)

41. Heptosyltransferase I (LPS core synthesis), EC 2.4
   ADP-L-glycero-D-manno-heptose + KDO(2)-lipid (A) -> ADP + H+ + Heptosyl-kdo2-lipidA  (cytosol)
   Genes: WP_081152428.1

42. Heptosyltransferase II (LPS core synthesis), EC 2
   ADP-L-glycero-D-manno-heptose + Heptosyl-kdo2-lipidA -> ADP + H+ + Heptosyl-heptosyl-kdo2-lipidA  (cytosol)
   Genes: WP_081148803.1

43. Glucosyltransferase (LPS core synthesis) (glucosyl-(1->4Hep1)-heptosyl-(1->3)-heptosyl-(1->5)-kdo2-lipidA)
   Heptosyl-heptosyl-kdo2-lipidA + UDPglucose -> H+ + UDP + Glucosyl-heptosyl-heptosyl-kdo2-lipidA  (cytosol)
   Genes: WP_081144785.1

44. Heptosyltransferase (LPS core synthesis) (heptosyl-(1->3Hep2)-glucosyl-(1->4Hep1)-heptosyl-(1->3)-heptosyl-(1->5)-kdo2-lipidA)
   ADP-L-glycero-D-manno-heptose + Glucosyl-heptosyl-heptosyl-kdo2-lipidA -> ADP + H+ + Heptosyl-glucosyl-heptosyl-heptosyl-kdo2-lipidA  (cytosol)

45. Geobacter metallireucens modelified lipid A transport via ABC system (periplasm)
   ATP [cytosol] + H2O [cytosol] + Heptosyl-glucosyl-heptosyl-heptosyl-kdo2-lipidA [cytosol] -> ADP [cytosol] + H+ [cytosol] + Phosphate [cytosol] + Heptosyl-glucosyl-heptosyl-heptosyl-kdo2-lipidA [periplasm]
   Genes: WP_081146769.1

46. Lipid A transport via ABC system (periplasm)
   ATP [cytosol] + H2O [cytosol] + KDO(2)-lipid (A) [cytosol] -> ADP [cytosol] + H+ [cytosol] + Phosphate [cytosol] + KDO(2)-lipid (A) [periplasm]
   Genes: WP_081146769.1 or WP_081150861.1

47. Lipid A transport via ABC system (periplasm to extracellular)
   ATP [cytosol] + H2O [cytosol] + KDO(2)-lipid (A) [periplasm] -> ADP [cytosol] + H+ [cytosol] + Phosphate [cytosol] + KDO(2)-lipid (A) [extracellular space]

48. Sedoheptulose 7-phosphate isomerase, EC 5.3.1.28
   Sedoheptulose 7-phosphate -> D-Glycero-D-manno-heptose 7-phosphate  (cytosol)
   Genes: WP_081154181.1

49. D-glycero-D-manno-heptose 7-phosphate kinase
   ATP + D-Glycero-D-manno-heptose 7-phosphate -> ADP + D-Glycero-D-manno-heptose 1,7-bisphosphate + H+  (cytosol)
   Genes: WP_081150100.1 or WP_081156006.1

50. D-glycero-D-manno-heptose 1,7-bisphosphate phosphatase
   D-Glycero-D-manno-heptose 1,7-bisphosphate + H2O -> D-Glycero-D-manno-heptose 1-phosphate + Phosphate  (cytosol)
   Genes: WP_081154186.1

51. D-glycero-D-manno-hepose 1-phosphate adenyltransferase, EC 2.7.7.70
   ATP + D-Glycero-D-manno-heptose 1-phosphate + H+ -> ADP-D-glycero-D-manno-heptose + Diphosphate  (cytosol)
   Genes: WP_081150100.1 or WP_081156006.1

52. ADP-D-glycero-D-manno-heptose epimerase, EC 5.1.3.20
   ADP-D-glycero-D-manno-heptose -> ADP-L-glycero-D-manno-heptose  (cytosol)
   Genes: WP_081146097.1 or WP_081147872.1

53. UDP-N-acetylglucosamine 3-dehydrogenase, NAD-dependent
   NAD+ + UDP-N-acetyl-D-glucosamine <-> H+ + NADH + UDP-2-acetamido-2-deoxy-alpha-D-ribo-hexopyranos-3-ulose  (cytosol)
   Genes: WP_081146120.1

54. UDP-2-acetamido-2-deoxy-alpha-D-ribo-hexopyranos-3-ulose 3-aminotransferase
   L-Glutamate + UDP-2-acetamido-2-deoxy-alpha-D-ribo-hexopyranos-3-ulose <-> 2-Oxoglutarate + UDP-2-N-acetylglucose-2,3-diamine  (cytosol)
   Genes: WP_081149558.1

55. UDP-4''-ketopentose:UDP-4-amino-4-deoxy-L-arabinose aminotransferase, EC 2.6.1.87
   L-Glutamate + UDP-4-keto-pyranose <-> 2-Oxoglutarate + Uridine 5''-diphospho-{beta}-4-deoxy-4-amino-L-arabinose  (cytosol)
   Genes: WP_081145170.1 or WP_081147003.1

56. UDP-L-Ara4N formyltransferase, EC 2.1.2.13
   10-Formyltetrahydrofolate + Uridine 5''-diphospho-{beta}-4-deoxy-4-amino-L-arabinose -> H+ + 5,6,7,8-Tetrahydrofolate + Uridine 5''-diphospho-{beta}-4-deoxy-4-formamido-L-arabinose  (cytosol)
   Genes: WP_081154432.1

57. UDP-glucuronate C-4'' decarboxylase, EC 1.1.1.305
   NAD+ + UDP-D-glucuronate -> CO2 + NADH + UDP-4-keto-pyranose  (cytosol)
   Genes: WP_081154432.1

Genes: WP_081146097.1, WP_081147872.1, WP_081144666.1, WP_081144785.1, WP_081146769.1, WP_081150100.1, WP_081156006.1, WP_081154186.1, WP_081152428.1, WP_081148803.1, WP_081144993.1, WP_081156266.1, WP_081148058.1, WP_081155359.1, WP_081150861.1, WP_081146940.1, WP_081149561.1, WP_081154181.1, WP_081150731.1, WP_081150970.1, WP_081146120.1, WP_081149558.1, WP_081152249.1, WP_081155674.1, WP_081146706.1, WP_081154432.1, WP_081145170.1, WP_081147003.1, WP_081150966.1, WP_081144829.1, WP_081154172.1, WP_081145909.1